Urate degradation in Paracoccus isoporae

Class: Purine metabolism. Proteins placed by automatic annotation (unreviewed entries).

Other members. Genes: SAMN05421538_101395 (A0A1G6TYU2)
